Organism: Acer truncatum
Source: MapMan bin assignment (PLAZA 5.0)

Genes assigned to this bin (1):
- Atru.chr9.2499

MapMan bin: Amino acid metabolism > biosynthesis > shikimate family > tryptophan > anthranilate phosphoribosyltransferase
Identifier: 4.1.5.3.2
Parent bin: Amino acid metabolism > biosynthesis > shikimate family > tryptophan
